Organism: Oryza brachyantha
Source: PlantRegMap
Method: promoter motif matches that lie in conserved elements or pass the FunTFBS conservation filter

Targets with a functional binding site (FunTFBS) (19):
EPlOBRG00000000029 EPlOBRG00000000561 OB01G27280 OB02G13200 OB02G23380 OB02G34010 OB02G45420 OB03G35080 OB03G48880 OB04G12230 OB04G21470 OB04G21480 OB06G22140 OB07G23500 OB08G10060 OB09G27000 OB10G21030 OB12G11550 OB12G22250

Targets with a motif in a conserved element (72):
EPlOBRG00000001708, OB03G18530, EPlOBRG00000001706, OB11G22160, OB03G25570, OB05G35320, OB04G36390, OB02G23600, OB03G46600, OB10G16720, EPlOBRG00000001719, OB09G26950, OB01G13610, OB06G20500, OB05G33250, OB01G54580, OB03G15000, OB11G14040, OB09G18200, OB03G21210, OB01G48230, OB03G45240, OB01G24690, OB09G12800, OB06G35540,
OB08G14110, OB07G12180, OB02G29310, OB06G32710, OB08G14720, OB02G11000, OB03G47590, OB04G20360, OB07G15720, OB05G13390, OB03G40570, OB01G48520, OB09G22330, OB02G36760, OB01G43450, OB02G26380, EPlOBRG00000000025, OB03G26890, OB10G20650, OB03G30190, OB03G36170, OB03G18640, OB09G11370, OB09G20330, OB12G17560,
OB05G15620, OB12G17800, OB12G25580, OB01G50750, OB04G26480, OB01G52780, OB10G26820, OB01G15500, OB07G19720, OB01G37500, OB03G11760, OB03G40170, OB04G24140, OB02G10840, OB09G21560, OB04G22120, OB01G52520, OB03G48480, OB07G31340, OB08G20370, EPlOBRG00000001704, OB09G20000

Regulon: OB02G35340 targets
